EMBL GEMs Knoellia flava TL1: Methylglyoxal Metabolism
Organism: Knoellia flava TL1
4 reactions and 8 genes.
The model file names no subsystems; reactions are grouped by the subsystem or pathway that their identifiers have in BiGG, VMH, KEGG or MetaCyc, so a group may be only a fragment of its pathway.

1. Methylglyoxal synthase (MGSA), EC 4.2.3.3
   Dihydroxyacetone phosphate -> Methylglyoxal + Phosphate  (cytosol)
   Genes: WP_084100685.1 (can also be spontaneous)

2. Aldose reductase (methylglyoxal) (ALR2), EC 1.1.1.-
   H+ + Methylglyoxal + NADPH -> Acetol + NADP+  (cytosol)
   Genes: WP_035945921.1 or WP_035947909.1 or WP_035948079.1

3. Lactoylglutathione lyase (LGTHL), EC 4.4.1.5
   Reduced glutathione + Methylglyoxal -> (R)-S-Lactoylglutathione  (cytosol)
   Genes: WP_035949087.1

4. Hydroxyacylglutathione hydrolase (GLYOX), EC 3.1.2.6
   H2O + (R)-S-Lactoylglutathione -> Reduced glutathione + H+ + D-Lactate  (cytosol)
   Genes: WP_035949638.1 or WP_052116761.1 or WP_084100280.1